Organism: Stachybotrys elegans. Proteins placed by automatic annotation (unreviewed entries).

Member: glutamate synthase (NADH) (EC 1.4.1.14). Genes: B0I35DRAFT_477472 (A0A8K0WSK7)
  2 L-glutamate + NAD(+) = L-glutamine + 2-oxoglutarate + NADH + H(+) [RHEA:13753]

Pathway: nitrogen metabolism (energy metabolism) in Stachybotrys elegans.
